Pathway: Efferocytosis - Agrobacterium rubi
KEGG pathway arui04148
Organism: Agrobacterium rubi (Prokaryotes > Bacteria > Alphaproteobacteria > Agrobacterium)
Projected from a reference pathway through KEGG orthologs, so not all of it need apply to this organism.
Class: Cellular Processes > Transport and catabolism

[Genes]
* rocF (G6M88_16140): arginase [K01476; EC 3.5.3.1]
* G6M88_05670: type III PLP-dependent enzyme [K01581; EC 4.1.1.17]
* G6M88_21145: type III PLP-dependent enzyme [K01581; EC 4.1.1.17]
* petA (G6M88_03740): ubiquinol-cytochrome c reductase iron-sulfur subunit [K00411; EC 7.1.1.8]
